Protein lipoylation via endogenous pathway in Trichoderma guizhouense

Class: Protein modification. Proteins placed by automatic annotation (unreviewed entries).

Sub-pathway: protein N(6)-(lipoyl)lysine from octanoyl-[acyl-carrier-protein]
Step 2 of 2: lipoyl synthase (EC 2.8.1.8). Genes: A0O28_0074610 (A0A1T3CVZ9)
  [[Fe-S] cluster scaffold protein carrying a second [4Fe-4S](2+) cluster] + N(6)-octanoyl-L-lysyl-[protein] + 2 oxidized [2Fe-2S]-[ferredoxin] + 2 S-adenosyl-L-methionine + 4 H(+) = [[Fe-S] cluster scaffold protein] + N(6)-[(R)-dihydrolipoyl]-L-lysyl-[protein] + 4 Fe(3+) + 2 hydrogen sulfide + 2 5'-deoxyadenosine + 2 L-methionine + 2 reduced [2Fe-2S]-[ferredoxin] [RHEA:16585]
